Nucleotide metabolism > purines > catabolism > IMP/GMP-specific phosphohydrolase
Glycine max, MapMan bin assignment (MapMan store resource 533)

Identifier: 6.1.5.1
Parent bin: Nucleotide metabolism > purines > catabolism

Genes assigned to this bin (3):
- LOC100793438 (5'-nucleotidase domain-containing protein 4)
- LOC100796383 (5'-nucleotidase domain-containing protein 4)
- LOC100814787 (5'-nucleotidase domain-containing protein 4)
